Organism: Vibrio tapetis subsp. tapetis. Proteins placed by automatic annotation (unreviewed entries).

Member: dTDP-4-dehydrorhamnose reductase (EC 1.1.1.133). Genes: rmlD (VTAP4600_A3032, A0A2N8ZGI5), rmlD (VTAP4600_A3061, A0A2N8ZGL1)
  dTDP-beta-L-rhamnose + NADP(+) = dTDP-4-dehydro-beta-L-rhamnose + NADPH + H(+) [RHEA:21796]
Member: UDP-N-acetylglucosamine--undecaprenyl-phosphate N-acetylglucosaminephosphotransferase (EC 2.7.8.33). Genes: rfe (VTAP4600_A3017, A0A2N8ZGE0), rfe (VTAP4600_A3016, A0A2N8ZGE7)
  di-trans,octa-cis-undecaprenyl phosphate + UDP-N-acetyl-alpha-D-glucosamine = N-acetyl-alpha-D-glucosaminyl-di-trans,octa-cis-undecaprenyl diphosphate + UMP [RHEA:28090]

Pathway: LPS O-antigen biosynthesis (bacterial outer membrane biogenesis) in Vibrio tapetis subsp. tapetis.
